Fatty acids biosynthesis in Streptosporangium roseum DSM 43021

Genome GCF_000024865.1 (Actinomycetota); 14 of 15 orthologous groups present.

- AccA, Acetyl-CoA carboxylase alpha subunit (COG0825; EC 6.4.1.2): SROS_RS02680 (WP_012887337.1, 507 aa), SROS_RS20350 (WP_012890837.1, 552 aa), SROS_RS31785 (WP_043657216.1, 497 aa)
- AccB, Biotin carboxyl carrier protein (COG0511): SROS_RS20355 (WP_012890838.1, 172 aa)
- AccC, Biotin carboxylase (COG0439; EC 6.3.4.14): SROS_RS17770 (WP_012890332.1, 411 aa), SROS_RS20360 (WP_012890839.1, 450 aa), SROS_RS40385 (WP_012894739.1, 401 aa)
- AccD, Acetyl-CoA carboxylase beta subunit (COG0777; EC 6.4.1.2): SROS_RS02680 (WP_012887337.1, 507 aa), SROS_RS20350 (WP_012890837.1, 552 aa), SROS_RS31785 (WP_043657216.1, 497 aa)
- FabD, Malonyl CoA-acyl carrier protein transacylase (COG0331; EC 2.3.1.39): SROS_RS34010 (WP_012893483.1, 301 aa)
- FabH, 3-oxoacyl-[acyl-carrier-protein] synthase III (COG0332; EC 2.3.1.41;EC 2.3.1.180): SROS_RS34015 (WP_012893484.1, 318 aa), SROS_RS44600 (WP_218919787.1, 303 aa), SROS_RS44745 (WP_012895613.1, 319 aa)
- FabG, 3-oxoacyl-[acyl-carrier-protein] reductase (COG1028; EC 1.1.1.100): SROS_RS02010 (WP_012887203.1, 680 aa), SROS_RS02140 (WP_012887229.1, 243 aa), SROS_RS02900 (WP_012887383.1, 280 aa), SROS_RS03695 (WP_012887529.1, 260 aa), SROS_RS03990 (WP_012887590.1, 253 aa), SROS_RS04765 (WP_012887744.1, 257 aa), SROS_RS05665 (WP_012887925.1, 248 aa), SROS_RS06245 (WP_012888043.1, 240 aa), SROS_RS06485 (WP_012888091.1, 470 aa), SROS_RS07525 (WP_012888301.1, 266 aa), SROS_RS08470 (WP_012888494.1, 254 aa), SROS_RS09625 (WP_012888723.1, 249 aa), SROS_RS09660 (WP_012888730.1, 263 aa), SROS_RS09680 (WP_012888734.1, 262 aa), SROS_RS09980 (WP_012888796.1, 251 aa), SROS_RS09985 (WP_012888797.1, 301 aa), SROS_RS10050 (WP_043655184.1, 256 aa), SROS_RS10095 (WP_012888820.1, 259 aa), SROS_RS10820 (WP_012888964.1, 252 aa), SROS_RS11750 (WP_012889146.1, 1795 aa), SROS_RS14560 (WP_012889702.1, 268 aa), SROS_RS15225 (WP_043652072.1, 252 aa), SROS_RS16415 (WP_012890065.1, 298 aa), SROS_RS17760 (WP_012890330.1, 250 aa), SROS_RS19325 (WP_012890631.1, 304 aa), SROS_RS20110 (WP_012890789.1, 245 aa), SROS_RS20120 (WP_012890791.1, 246 aa), SROS_RS20170 (WP_012890801.1, 243 aa), SROS_RS20275 (WP_012890822.1, 250 aa), SROS_RS20290 (WP_012890825.1, 233 aa), SROS_RS20295 (WP_012890826.1, 260 aa), SROS_RS20580 (WP_012890883.1, 268 aa), SROS_RS20670 (WP_012890899.1, 253 aa), SROS_RS20805 (WP_012890918.1, 1822 aa), SROS_RS21305 (WP_012891011.1, 261 aa), SROS_RS21940 (WP_012891129.1, 255 aa), SROS_RS22120 (WP_012891164.1, 262 aa), SROS_RS22210 (WP_012891180.1, 248 aa), SROS_RS22240 (WP_012891186.1, 332 aa), SROS_RS23870 (WP_012891477.1, 269 aa), SROS_RS24970 (WP_012891689.1, 254 aa), SROS_RS25040 (WP_012891702.1, 261 aa), SROS_RS25090 (WP_012891713.1, 275 aa), SROS_RS26320 (WP_012891958.1, 243 aa), SROS_RS26420 (WP_012891979.1, 262 aa), SROS_RS28625 (WP_012892408.1, 234 aa), SROS_RS30365 (WP_012892742.1, 253 aa), SROS_RS32850 (WP_012893243.1, 259 aa), SROS_RS33630 (WP_012893404.1, 251 aa), SROS_RS33760 (WP_012893430.1, 1929 aa), SROS_RS34575 (WP_012893598.1, 256 aa), SROS_RS36260 (WP_012893927.1, 246 aa), SROS_RS36765 (WP_043653699.1, 240 aa), SROS_RS36875 (WP_012894046.1, 263 aa), SROS_RS37145 (WP_012894097.1, 251 aa), SROS_RS39630 (WP_012894594.1, 248 aa), SROS_RS39885 (WP_012894642.1, 298 aa), SROS_RS41120 (WP_043653982.1, 248 aa), SROS_RS42560 (WP_043658144.1, 2109 aa), SROS_RS45080 (WP_012895679.1, 250 aa), SROS_RS46635 (WP_012894628.1, 1501 aa), SROS_RS52300 (WP_281048034.1, 174 aa), SROS_RS52805 (WP_245564611.1, 159 aa)
- FabI, Enoyl-[acyl-carrier-protein] reductase (COG0623; EC 1.3.1.9): SROS_RS28620 (WP_012892407.1, 254 aa)
- FabB, 3-oxoacyl-[acyl-carrier-protein] synthase (COG0304; EC 2.3.1.41): SROS_RS08525 (WP_012888505.1, 404 aa), SROS_RS20145 (WP_012890796.1, 422 aa), SROS_RS20150 (WP_012890797.1, 406 aa), SROS_RS20335 (WP_012890834.1, 407 aa), SROS_RS20340 (WP_043656161.1, 366 aa), SROS_RS21795 (WP_245564693.1, 407 aa), SROS_RS34025 (WP_012893486.1, 410 aa)
- PaaJ, Acetyl-CoA acetyltransferase (COG0183; EC 2.3.1.9): SROS_RS05025 (WP_012887800.1, 381 aa), SROS_RS07125 (WP_012888221.1, 339 aa), SROS_RS07130 (WP_012888222.1, 383 aa), SROS_RS07370 (WP_012888272.1, 389 aa), SROS_RS07430 (WP_012888284.1, 401 aa), SROS_RS08165 (WP_012888433.1, 395 aa), SROS_RS09870 (WP_012888774.1, 360 aa), SROS_RS09930 (WP_012888786.1, 383 aa), SROS_RS10110 (WP_012888823.1, 385 aa), SROS_RS17580 (WP_012890295.1, 395 aa), SROS_RS26280 (WP_012891950.1, 384 aa), SROS_RS32030 (WP_218919723.1, 378 aa), SROS_RS32495 (WP_012893169.1, 399 aa), SROS_RS38225 (WP_012894316.1, 391 aa), SROS_RS39530 (WP_012894574.1, 390 aa), SROS_RS39565 (WP_012894581.1, 385 aa), SROS_RS41400 (WP_012894940.1, 406 aa), SROS_RS43105 (WP_012895287.1, 394 aa)
- FadB, 3-hydroxyacyl-CoA dehydrogenase (COG1250; EC 1.1.1.35): SROS_RS08125 (WP_012888425.1, 489 aa), SROS_RS24360 (WP_012891569.1, 317 aa), SROS_RS32500 (WP_012893170.1, 690 aa)
- CaiD, Enoyl-CoA hydratase/carnithine racemase (COG1024; EC 4.2.1.17;EC 4.2.1.149): SROS_RS01365 (WP_012887070.1, 290 aa), SROS_RS04770 (WP_012887745.1, 254 aa), SROS_RS07110 (WP_012888218.1, 271 aa), SROS_RS09975 (WP_012888795.1, 255 aa), SROS_RS11315 (WP_012889062.1, 258 aa), SROS_RS11520 (WP_012889103.1, 257 aa), SROS_RS19385 (WP_012890643.1, 260 aa), SROS_RS25375 (WP_012891769.1, 223 aa), SROS_RS28780 (WP_012892440.1, 269 aa), SROS_RS30710 (WP_012892815.1, 267 aa), SROS_RS31160 (WP_012892903.1, 293 aa), SROS_RS32500 (WP_012893170.1, 690 aa), SROS_RS39175 (WP_012894508.1, 257 aa), SROS_RS40330 (WP_012894729.1, 261 aa), SROS_RS40660 (WP_012894795.1, 261 aa)
- CaiA, Acyl-CoA dehydrogenase (COG1960; EC 1.3.99.-): SROS_RS04850 (WP_012887762.1, 381 aa), SROS_RS05030 (WP_012887802.1, 624 aa), SROS_RS06455 (WP_012888085.1, 387 aa), SROS_RS06890 (WP_012888174.1, 400 aa), SROS_RS07050 (WP_012888206.1, 733 aa), SROS_RS09600 (WP_012888718.1, 381 aa), SROS_RS09605 (WP_012888719.1, 324 aa), SROS_RS10100 (WP_012888821.1, 381 aa), SROS_RS10170 (WP_012888835.1, 323 aa), SROS_RS16770 (WP_012890134.1, 404 aa), SROS_RS16865 (WP_012890154.1, 399 aa), SROS_RS19275 (WP_012890621.1, 396 aa), SROS_RS19395 (WP_012890645.1, 393 aa), SROS_RS27700 (WP_012892234.1, 387 aa), SROS_RS27715 (WP_012892237.1, 427 aa), SROS_RS28190 (WP_012892320.1, 380 aa), SROS_RS29625 (WP_012892604.1, 584 aa), SROS_RS30605 (WP_012892791.1, 386 aa), SROS_RS30950 (WP_086012380.1, 387 aa), SROS_RS31890 (WP_012893047.1, 425 aa), SROS_RS32375 (WP_012893143.1, 539 aa), SROS_RS32420 (WP_012893153.1, 744 aa), SROS_RS32945 (WP_012893262.1, 326 aa), SROS_RS32950 (WP_012893263.1, 393 aa), SROS_RS33330 (WP_218919725.1, 383 aa), SROS_RS33640 (WP_174435272.1, 394 aa), SROS_RS33655 (WP_043653466.1, 411 aa), SROS_RS37525 (WP_012894176.1, 377 aa), SROS_RS37530 (WP_245564427.1, 390 aa), SROS_RS37535 (WP_012894178.1, 401 aa), SROS_RS39545 (WP_012894577.1, 384 aa), SROS_RS39550 (WP_012894578.1, 361 aa), SROS_RS43280 (WP_012895318.1, 607 aa), SROS_RS43760 (WP_012895415.1, 385 aa)
- AcpP, Acyl carrier protein (COG0236): SROS_RS11740 (WP_012889144.1, 1044 aa), SROS_RS11750 (WP_012889146.1, 1795 aa), SROS_RS20155 (WP_012890798.1, 86 aa), SROS_RS20330 (WP_012890833.1, 91 aa), SROS_RS26900 (WP_012892071.1, 1654 aa), SROS_RS31685 (WP_012893007.1, 89 aa), SROS_RS34020 (WP_012893485.1, 79 aa), SROS_RS42560 (WP_043658144.1, 2109 aa), SROS_RS52755 (WP_012888504.1, 82 aa), SROS_RS54040 (WP_012893275.1, 577 aa)
Not found in this genome: FabA (COG0764)
